# RNA biosynthesis > RNA polymerase II-dependent transcription > transcription co-activation > MEDIATOR complex > middle module > component MED21

Organism: Spirodela polyrhiza
Source: MapMan bin assignment (PLAZA 5.0)

Genes assigned to this bin (1):
- Spipo7G0023500

Identifier: 15.3.4.4.2.5
Parent bin: RNA biosynthesis > RNA polymerase II-dependent transcription > transcription co-activation > MEDIATOR complex > middle module
